L-leucine biosynthesis in Devosia soli

Class: Amino-acid biosynthesis. Proteins placed by automatic annotation (unreviewed entries).

Sub-pathway: L-leucine from 3-methyl-2-oxobutanoate
Step 1 of 4: 2-isopropylmalate synthase (EC 2.3.3.13). Genes: leuA (VW35_05540, A0A0F5LCK7)
  3-methyl-2-oxobutanoate + acetyl-CoA + H2O = (2S)-2-isopropylmalate + CoA + H(+) [RHEA:21524]
Step 2 of 4: 3-isopropylmalate dehydratase (EC 4.2.1.33). Genes: leuC (VW35_10475, A0A0F5L920), leuD (VW35_10410, A0A0F5L9K2)
  (2R,3S)-3-isopropylmalate = (2S)-2-isopropylmalate [RHEA:32287]
Step 3 of 4: 3-isopropylmalate dehydrogenase (EC 1.1.1.85). Genes: leuB (VW35_10425, A0A0F5LB90)
  (2R,3S)-3-isopropylmalate + NAD(+) = 4-methyl-2-oxopentanoate + CO2 + NADH [RHEA:32271]
Step 4 of 4: branched-chain-amino-acid transaminase (EC 2.6.1.42). Genes: ilvE (VW35_06865, A0A0F5LF04)
  L-isoleucine + 2-oxoglutarate = (S)-3-methyl-2-oxopentanoate + L-glutamate [RHEA:24801]
  L-leucine + 2-oxoglutarate = 4-methyl-2-oxopentanoate + L-glutamate [RHEA:18321]
  L-valine + 2-oxoglutarate = 3-methyl-2-oxobutanoate + L-glutamate [RHEA:24813]
